MapMan bin: Lipid metabolism > fatty acid biosynthesis > acetyl-CoA generation > malonyl-CoA decarboxylase
Species: Lactuca sativa
Database: MapMan bin assignment (PLAZA 5.0)
Identifier: 5.1.2.4
Parent bin: Lipid metabolism > fatty acid biosynthesis > acetyl-CoA generation

Genes assigned to this bin (1):
- Lsat_1_v5_gn_1_129581
